# Cell wall organisation > pectin > rhamnogalacturonan II

Organism: Setaria viridis
Source: MapMan bin assignment (PLAZA 5.0)

Cell wall organisation > pectin > rhamnogalacturonan II > biosynthesis (5):
LOC117833448, LOC117843264, LOC117846990, LOC117849831, LOC140222373

Identifier: 21.3.3
Parent bin: Cell wall organisation > pectin
Child terms with annotated genes: Cell wall organisation > pectin > rhamnogalacturonan II > biosynthesis (5)
